Organism: Plasmodium falciparum

Inferred computationally, by protein orthology, from the curated human pathway; names of forms and residue numbers follow that pathway's proteins.

Steps:

1. SAMHD1:Zn2+ tetramer hydrolyzes dNTP to nucleoside and triphosphate
Reaction: H2O + dNTP(4-) => 2'-deoxynucleoside + PPPi + H+
Compartment: nucleoplasm
Catalyst: SAMHD1:Zn2+ tetramer, triphosphoric monoester hydrolase activity (EC 3.1.5)
Positive regulators: dGTP
Where:
  dNTP(4-) = 2'-deoxyribonucleoside 5'-triphosphate(4-)
  2'-deoxynucleoside = 2'-deoxyribonucleoside
  PPPi = triphosphate(5-)
  SAMHD1:Zn2+ tetramer = complex of 4 Zn2+, 4 SAMHD1 (PF3D7_1239000)
References, PMID: 22056990, 19525956, 24217394, 22069334, 23426366, 23858451

Members (sub-pathways included) (5): MAL7P1.110, PF3D7_1239000, PF3D7_1322000, PF3D7_1431800, PNP

Name of the pathway: Nucleotide catabolism
Reactome R-PFA-8956319; GO: nucleobase-containing small molecule catabolic process (GO:0034656)

Part of: Nucleotide metabolism
Contains the pathways:
- Purine catabolism
- Phosphate bond hydrolysis by NTPDase proteins
- Pyrimidine catabolism

References, PMID: 4620886, 10989446, 3090932